Organism: Candidatus Thiodiazotropha endoloripes. Proteins placed by automatic annotation (unreviewed entries).

Member: molybdopterin synthase (EC 2.8.1.12). Genes: A3196_02000 (A0A1E2ULN2)
  2 [molybdopterin-synthase sulfur-carrier protein]-C-terminal-Gly-aminoethanethioate + cyclic pyranopterin phosphate + H2O = molybdopterin + 2 [molybdopterin-synthase sulfur-carrier protein]-C-terminal Gly-Gly + 2 H(+) [RHEA:26333]
Member: molybdopterin molybdotransferase (EC 2.10.1.1). Genes: A3196_19800 (A0A1E2UH20), A3196_02010 (A0A1E2UM31)
  adenylyl-molybdopterin + molybdate = Mo-molybdopterin + AMP + H(+) [RHEA:35047]
Member: GTP 3',8-cyclase (EC 4.1.99.22). Genes: moaA (A3196_19735, A0A1E2UH89), moaA (A3196_00405, A0A1E2UKY6)
  GTP + AH2 + S-adenosyl-L-methionine = (8S)-3',8-cyclo-7,8-dihydroguanosine 5'-triphosphate + 5'-deoxyadenosine + L-methionine + A + H(+) [RHEA:49576]
Member: cyclic pyranopterin monophosphate synthase (EC 4.6.1.17). Genes: moaC (A3196_04470, A0A1E2UN22)
  (8S)-3',8-cyclo-7,8-dihydroguanosine 5'-triphosphate = cyclic pyranopterin phosphate + diphosphate [RHEA:49580]
Other members. Genes: A3196_19755 (A0A1E2UH65), A3196_02005 (A0A1E2ULP7)

Pathway: molybdopterin biosynthesis (cofactor biosynthesis) in Candidatus Thiodiazotropha endoloripes.
